MapMan bin: Phytohormone action > abscisic acid > perception and signalling > receptor activities > regulatory phosphatase positive regulator (EAR1)
Species: Setaria viridis
Database: MapMan bin assignment (PLAZA 5.0)
Identifier: 11.1.2.1.3
Parent bin: Phytohormone action > abscisic acid > perception and signalling > receptor activities

Genes assigned to this bin (1):
- LOC117840530 (uncharacterized LOC117840530)
